SIM2: predicted functional interactions
Reactome functional interaction network. Organism: Homo sapiens.

SIM2 has a predicted functional interaction (classifier score) with ARNT (0.95), ARNT2 (0.94), CIC (0.91), FOXR2 (0.91), MSC (0.89).